Phenylalanine, tyrosine and tryptophan biosynthesis - Streptomyces chengbuensis
KEGG pathway sche00400
Organism: Streptomyces chengbuensis (Prokaryotes > Bacteria > Actinomycetota > Streptomyces)
Genes are placed on KEGG's reference pathway by orthology. The organism may not use every step.
Class: Metabolism > Amino acid metabolism

## Shikimate pathway, phosphoenolpyruvate + erythrose-4P => chorismate (module M00022, partly present)
Step 1: Phosphoenolpyruvate + D-Erythrose 4-phosphate => 2-Dehydro-3-deoxy-D-arabino-heptonate 7-phosphate. Phosphoenolpyruvate + D-Erythrose 4-phosphate + H2O <=> 2-Dehydro-3-deoxy-D-arabino-heptonate 7-phosphate + Orthophosphate (R01826, EC 2.5.1.54). Catalysed by 3-deoxy-7-phosphoheptulonate synthase: QRN89_08835, QRN89_26460.
Step 2: 2-Dehydro-3-deoxy-D-arabino-heptonate 7-phosphate => 3-Dehydroquinate. 2-Dehydro-3-deoxy-D-arabino-heptonate 7-phosphate <=> 3-Dehydroquinate + Orthophosphate (R03083, EC 4.2.3.4). Catalysed by 3-dehydroquinate synthase: aroB (QRN89_05520).
Step 3: 3-Dehydroquinate <=> 3-Dehydroshikimate. 3-Dehydroquinate <=> 3-Dehydroshikimate + H2O (R03084, EC 4.2.1.10). Catalysed by 3-dehydroquinate dehydratase II: aroQ (QRN89_05515).
Step 4: 3-Dehydroshikimate <=> Shikimate. Reaction R02413. No gene is listed for this step.
Step 5: Shikimate => Shikimate 3-phosphate. ATP + Shikimate <=> ADP + Shikimate 3-phosphate (R02412, EC 2.7.1.71). Catalysed by shikimate kinase: QRN89_05525.
Step 6: Shikimate 3-phosphate <=> 5-O-(1-Carboxyvinyl)-3-phosphoshikimate. Phosphoenolpyruvate + Shikimate 3-phosphate <=> Orthophosphate + 5-O-(1-Carboxyvinyl)-3-phosphoshikimate (R03460, EC 2.5.1.19). Catalysed by 3-phosphoshikimate 1-carboxyvinyltransferase: aroA (QRN89_22990).
Step 7: 5-O-(1-Carboxyvinyl)-3-phosphoshikimate => Chorismate. 5-O-(1-Carboxyvinyl)-3-phosphoshikimate <=> Chorismate + Orthophosphate (R01714, EC 4.2.3.5). Catalysed by chorismate synthase: aroC (QRN89_05530), aroC (QRN89_26490).

## Tryptophan biosynthesis, chorismate => tryptophan (module M00023, partly present)
Step 1: Chorismate => Anthranilate. Chorismate + Ammonia <=> Anthranilate + Pyruvate + H2O (R00985, EC 4.1.3.27). Catalysed by anthranilate synthase component I: QRN89_08435. Alternatively: Chorismate + L-Glutamine <=> Anthranilate + Pyruvate + L-Glutamate (R00986, EC 4.1.3.27). Catalysed by anthranilate synthase component I: QRN89_08435.
Step 2: Anthranilate <=> N-(5-Phospho-D-ribosyl)anthranilate. N-(5-Phospho-D-ribosyl)anthranilate + Diphosphate <=> Anthranilate + 5-Phospho-alpha-D-ribose 1-diphosphate (R01073, EC 2.4.2.18). Catalysed by anthranilate phosphoribosyltransferase: trpD (QRN89_08965).
Step 3: N-(5-Phospho-D-ribosyl)anthranilate <=> 1-(2-Carboxyphenylamino)-1-deoxy-D-ribulose 5-phosphate (R03509, EC 5.3.1.24). Catalysed by phosphoribosylanthranilate isomerase: QRN89_15310; phosphoribosyl isomerase A: priA (QRN89_08465).
Step 4: 1-(2-Carboxyphenylamino)-1-deoxy-D-ribulose 5-phosphate <=> Indoleglycerol phosphate. 1-(2-Carboxyphenylamino)-1-deoxy-D-ribulose 5-phosphate <=> Indoleglycerol phosphate + CO2 + H2O (R03508, EC 4.1.1.48). Catalysed by indole-3-glycerol phosphate synthase: trpC (QRN89_08415).
Step 5: Indoleglycerol phosphate <=> L-Tryptophan. L-Serine + Indoleglycerol phosphate <=> L-Tryptophan + D-Glyceraldehyde 3-phosphate + H2O (R02722, EC 4.2.1.20). Catalysed by tryptophan synthase alpha chain: trpA (QRN89_08405); tryptophan synthase beta chain: trpB (QRN89_08410).

## Phenylalanine biosynthesis, chorismate => phenylpyruvate => phenylalanine (module M00024, partly present)
Step 1: Chorismate <=> Prephenate (R01715, EC 5.4.99.5). Catalysed by chorismate mutase: QRN89_08230; chorismate mutase: QRN89_21095; chorismate mutase: aroH (QRN89_07020).
Step 2: Prephenate => Phenylpyruvate. Prephenate <=> Phenylpyruvate + H2O + CO2 (R01373, EC 4.2.1.51). Catalysed by prephenate dehydratase: pheA (QRN89_17285).
Step 3: Phenylpyruvate <=> L-Phenylalanine. L-Phenylalanine + 2-Oxoglutarate <=> Phenylpyruvate + L-Glutamate (R00694, EC 2.6.1.1, 2.6.1.9). Catalysed by aspartate aminotransferase: QRN89_20585; histidinol-phosphate aminotransferase: cobC (QRN89_07580), QRN89_08485, hisC (QRN89_17410).

## Tyrosine biosynthesis, chorismate => HPP => tyrosine (module M00025, partly present)
Step 1: Chorismate <=> Prephenate. Reaction R01715 (QRN89_08230, QRN89_21095, aroH), as in step 1 of module M00024.
Step 2: Prephenate <=> 3-(4-Hydroxyphenyl)pyruvate. Prephenate + NAD+ <=> 3-(4-Hydroxyphenyl)pyruvate + CO2 + NADH + H+ (R01728, EC 1.3.1.12). Catalysed by prephenate dehydrogenase: QRN89_07015.
Step 3: 3-(4-Hydroxyphenyl)pyruvate <=> L-Tyrosine. L-Tyrosine + 2-Oxoglutarate <=> 3-(4-Hydroxyphenyl)pyruvate + L-Glutamate (R00734, EC 2.6.1.1, 2.6.1.9). Catalysed by aspartate aminotransferase: QRN89_20585; histidinol-phosphate aminotransferase: cobC, QRN89_08485, hisC.

## Further reactions
* L-Arogenate => L-Phenylalanine. L-Arogenate <=> L-Phenylalanine + H2O + CO2 (R00691, EC 4.2.1.51). Catalysed by prephenate dehydratase: pheA.
* Indoleglycerol phosphate <=> Indole. Indoleglycerol phosphate <=> Indole + D-Glyceraldehyde 3-phosphate (R02340, EC 4.2.1.20). Catalysed by tryptophan synthase alpha chain: trpA; tryptophan synthase beta chain: trpB.
* Indole => L-Tryptophan. L-Serine + Indole <=> L-Tryptophan + H2O (R00674, EC 4.2.1.20). Catalysed by tryptophan synthase alpha chain: trpA; tryptophan synthase beta chain: trpB.
